# Pinene, camphor and geraniol degradation - Spirosoma linguale
KEGG pathway sli00907
Organism: Spirosoma linguale (Prokaryotes > Bacteria > Bacteroidota > Spirosoma)
Derived from the reference map by orthology, which does not show that the pathway is active here.
Class: Metabolism > Metabolism of terpenoids and polyketides

## Reactions
* 3-Hydroxy-3-(4-methylpent-3-en-1-yl)glutaryl-CoA => 7-Methyl-3-oxo-6-octenoyl-CoA. 3-Hydroxy-3-(4-methylpent-3-en-1-yl)glutaryl-CoA <=> 7-Methyl-3-oxo-6-octenoyl-CoA + Acetate (R08090, EC 4.1.3.4). Catalysed by hydroxymethylglutaryl-CoA lyase: Slin_3023.
* 7-Methyl-3-oxo-6-octenoyl-CoA => 5-Methylhex-4-enoyl-CoA. 7-Methyl-3-oxo-6-octenoyl-CoA + CoA <=> 5-Methylhex-4-enoyl-CoA + Acetyl-CoA (R08091, EC 2.3.1.16). Catalysed by acetyl-CoA acyltransferase: Slin_5109.
* (2E)-5-Methylhexa-2,4-dienoyl-CoA => 3-Hydroxy-5-methylhex-4-enoyl-CoA. (2E)-5-Methylhexa-2,4-dienoyl-CoA + H2O <=> 3-Hydroxy-5-methylhex-4-enoyl-CoA (R08093, EC 4.2.1.17). Catalysed by 3-hydroxyacyl-CoA dehydrogenase / enoyl-CoA hydratase / 3-hydroxybutyryl-CoA epimerase: Slin_6109.
* 3-Hydroxy-5-methylhex-4-enoyl-CoA => 5-Methyl-3-oxo-4-hexenoyl-CoA. 3-Hydroxy-5-methylhex-4-enoyl-CoA + NAD+ <=> 5-Methyl-3-oxo-4-hexenoyl-CoA + NADH + H+ (R08094, EC 1.1.1.35). Catalysed by 3-hydroxyacyl-CoA dehydrogenase / enoyl-CoA hydratase / 3-hydroxybutyryl-CoA epimerase: Slin_6109.
* 5-Methyl-3-oxo-4-hexenoyl-CoA => 3-Methylcrotonyl-CoA. 5-Methyl-3-oxo-4-hexenoyl-CoA + CoA <=> 3-Methylcrotonyl-CoA + Acetyl-CoA (R08095, EC 2.3.1.16). Catalysed by acetyl-CoA acyltransferase: Slin_5109.
* cis-2-Methyl-5-isopropylhexa-2,5-dienoyl-CoA => 3-Hydroxy-2,6-dimethyl-5-methylene-heptanoyl-CoA. cis-2-Methyl-5-isopropylhexa-2,5-dienoyl-CoA + H2O <=> 3-Hydroxy-2,6-dimethyl-5-methylene-heptanoyl-CoA (R06411, EC 4.2.1.17). Catalysed by 3-hydroxyacyl-CoA dehydrogenase / enoyl-CoA hydratase / 3-hydroxybutyryl-CoA epimerase: Slin_6109.
* trans-2-Methyl-5-isopropylhexa-2,5-dienoyl-CoA => 3-Hydroxy-2,6-dimethyl-5-methylene-heptanoyl-CoA. trans-2-Methyl-5-isopropylhexa-2,5-dienoyl-CoA + H2O <=> 3-Hydroxy-2,6-dimethyl-5-methylene-heptanoyl-CoA (R06412, EC 4.2.1.17). Catalysed by 3-hydroxyacyl-CoA dehydrogenase / enoyl-CoA hydratase / 3-hydroxybutyryl-CoA epimerase: Slin_6109.
